Protein lipoylation via endogenous pathway in Cupriavidus lacunae

Class: Protein modification. Proteins placed by automatic annotation (unreviewed entries).

Sub-pathway: protein N(6)-(lipoyl)lysine from octanoyl-[acyl-carrier-protein]
Step 1 of 2: lipoyl(octanoyl) transferase (EC 2.3.1.181). Genes: lipB (DN412_13085, A0A370NW02)
  octanoyl-[ACP] + L-lysyl-[protein] = N(6)-octanoyl-L-lysyl-[protein] + holo-[ACP] + H(+) [RHEA:17665]
Step 2 of 2: lipoyl synthase (EC 2.8.1.8). Genes: lipA (DN412_13090, A0A370NW08)
  [[Fe-S] cluster scaffold protein carrying a second [4Fe-4S](2+) cluster] + N(6)-octanoyl-L-lysyl-[protein] + 2 oxidized [2Fe-2S]-[ferredoxin] + 2 S-adenosyl-L-methionine + 4 H(+) = [[Fe-S] cluster scaffold protein] + N(6)-[(R)-dihydrolipoyl]-L-lysyl-[protein] + 4 Fe(3+) + 2 hydrogen sulfide + 2 5'-deoxyadenosine + 2 L-methionine + 2 reduced [2Fe-2S]-[ferredoxin] [RHEA:16585]
